Target: Ppara
Organism: Rattus norvegicus (translated from human by orthology)
Evidence: text mining, prediction, high-throughput screens or automatic expansion of pathway diagrams; not curated as such by hand
Identifier: P37230
Protein name: Peroxisome proliferator-activated receptor alpha

Text-mined or predicted regulation:
1. A6JJR8 acts on Ppara [NetworKIN; PMID 17570479]
2. Cdk2 acts on Ppara [NetworKIN; PMID 17570479]
3. Clock induces transcription of Ppara [GEREDB; PMID 15500444, 15828232]
4. Nr1h3 induces transcription of Ppara [ExTRI; PMID 19201410, 21521932]
5. Isl1 (Insulin gene enhancer protein ISL-1) induces transcription of Ppara [GEREDB; PMID 17022998]
6. Mef2c induces transcription of Ppara [ExTRI; PMID 17951219]
7. Nfkb1 induces transcription of Ppara [ExTRI, RegNetwork, TRED, DoRothEA confidence D; PMID 20054868]
8. Nr1h4 induces transcription of Ppara [ExTRI; PMID 12554753]
9. Nr2c2 represses transcription of Ppara [GEREDB; PMID 12615366]
10. Usf2 induces transcription of Ppara [GEREDB; PMID 15912134]
11. Transcription factors without a cited paper, each regulates transcription of Ppara: A6IHU9, Fos, Foxa1, Mitf, Runx1, Tal1 [PAZAR, DoRothEA confidence D]; Creb1 [RegNetwork, TRED, DoRothEA confidence D]; Nr2f6 [ReMap, DoRothEA confidence D]; Tfap2c [JASPAR, PAZAR, DoRothEA confidence C]
12. Phosphorylation at Ser12 by Cdk2 [KEA; PMID 17570479]; A6JJR8 [KEA; PMID 17570479]
13. Phosphorylation at Ser21 by A6JJR8 [KEA; PMID 17570479]